Pathway: Starch and sucrose metabolism - Paramuribaculum intestinale
KEGG pathway pii00500
Organism: Paramuribaculum intestinale (Prokaryotes > Bacteria > Bacteroidota > Paramuribaculum)
Genes are placed on KEGG's reference pathway by orthology. The organism may not use every step.
Only part of this genome's gene assignments is listed here.
Class: Metabolism > Carbohydrate metabolism

Glycogen degradation, glycogen => glucose-6P (module M00855, partly present):
Step 1: Starch => D-Glucose 1-phosphate. Starch + Orthophosphate <=> Amylose + D-Glucose 1-phosphate (R02111, EC 2.4.1.1). Catalysed by glycogen phosphorylase: glgP (NF347_05245); 4-alpha-glucanotransferase: NF347_10800.
Step 2: D-Glucose 1-phosphate <=> D-Glucose 6-phosphate (R08639, EC 5.4.2.2). Catalysed by phosphoglucomutase: NF347_00045.

Further reactions:
  ADP-glucose => Amylose. ADP-glucose + Amylose <=> ADP + Amylose (R02421, EC 2.4.1.21). Catalysed by starch synthase: NF347_04335.
  D-Glucose => D-Glucose 6-phosphate. ATP + D-Glucose <=> ADP + D-Glucose 6-phosphate (R00299, EC 2.7.1.2). Catalysed by glucokinase: NF347_04935, NF347_11130.
  D-Glucose 6-phosphate <=> D-Fructose 6-phosphate (R00771, EC 5.3.1.9). Catalysed by glucose-6-phosphate isomerase: NF347_13120.
  Cellobiose => D-Glucose. Cellobiose + H2O <=> 2 D-Glucose (R00306, EC 3.2.1.21). Catalysed by beta-glucosidase: NF347_09025.
  Cellodextrin => Cellobiose + D-Glucose. Cellodextrin + (n-2) H2O <=> (n-2) D-Glucose + Cellobiose (R02887, EC 3.2.1.21). Catalysed by beta-glucosidase: NF347_09025.
  Starch <=> Dextrin + Maltose (R02112, EC 3.2.1.1). Catalysed by alpha-amylase: NF347_10850.
  Maltose => D-Glucose + Amylose. Amylose + n D-Glucose <=> n Maltose (R05196, EC 2.4.1.25). Catalysed by 4-alpha-glucanotransferase: NF347_10800.
  Maltodextrin => Maltose. Maltodextrin + H2O <=> Maltose (R11262, EC 3.2.1.1). Catalysed by alpha-amylase: NF347_10850.
  D-Fructose => D-Fructose 6-phosphate. ATP + D-Fructose <=> ADP + D-Fructose 6-phosphate (R00760, EC 2.7.1.4). Catalysed by fructokinase: NF347_04305, NF347_13265.
  beta-D-Glucoside => D-Glucose. beta-D-Glucoside + H2O <=> D-Glucose + ROH (R03527, EC 3.2.1.21). Catalysed by beta-glucosidase: NF347_09025.
